A KEGG organism pathway
Organism: Massilia endophytica (Prokaryotes > Bacteria > Betaproteobacteria > Massilia)
Genes are placed on KEGG's reference pathway by orthology. The organism may not use every step.

Reactions:
- Daidzin => Daidzein. Daidzin + H2O <=> Daidzein + beta-D-Glucose (R13051, EC 3.2.1.21). Catalysed by beta-glucosidase: LSQ66_03600, LSQ66_10120, LSQ66_12130, LSQ66_19340, LSQ66_19620; beta-glucosidase: LSQ66_07970, LSQ66_16260, LSQ66_19625.
- Genistin => Genistein. Genistin + H2O <=> Genistein + beta-D-Glucose (R13052, EC 3.2.1.21). Catalysed by beta-glucosidase: LSQ66_03600, LSQ66_10120, LSQ66_12130, LSQ66_19340, LSQ66_19620; beta-glucosidase: LSQ66_07970, LSQ66_16260, LSQ66_19625.
- Isoquercitrin => Quercetin. Isoquercitrin + H2O <=> Quercetin + beta-D-Glucose (R13065, EC 3.2.1.21). Catalysed by beta-glucosidase: LSQ66_03600, LSQ66_10120, LSQ66_12130, LSQ66_19340, LSQ66_19620; beta-glucosidase: LSQ66_07970, LSQ66_16260, LSQ66_19625.
- Naringenin 7-O-beta-D-glucoside => Naringenin. Naringenin 7-O-beta-D-glucoside + H2O <=> Naringenin + beta-D-Glucose (R13081, EC 3.2.1.21). Catalysed by beta-glucosidase: LSQ66_03600, LSQ66_10120, LSQ66_12130, LSQ66_19340, LSQ66_19620; beta-glucosidase: LSQ66_07970, LSQ66_16260, LSQ66_19625.

Name of this pathway: Degradation of flavonoids - Massilia endophytica
KEGG pathway meny00946
Class: Metabolism > Biosynthesis of other secondary metabolites

Flavonoids are polyphenolic compounds with the C6-C3-C6 skeleton structure. Natural flavonoids, including their O-glycoside and C-glycoside forms, are synthesized as plant secondary metabolites and thus ubiquitously found in foods of plant origin. Because of the potential health benefits of dietary flavonoids, there has been much interest in characterizing the involvement of gut microbiome and identifying key metabolites and their interactions. For example, equol metabolized from soy products is known to have estrogenic activity.
